Nitrate reduction (assimilation) in Zavarzinia compransoris

Class: Nitrogen metabolism. Proteins placed by automatic annotation (unreviewed entries).

Other members. Genes: DKG75_09960 (A0A317E6T5)
